Subunit: MATN3
Organism: Homo sapiens

Predicted complexes listed under this subunit:
MATN3, EDIL3 [hu.MAP3]
MATN3, EDIL3, SLC38A6 [hu.MAP3]